Pyridoxine 5'-phosphate biosynthesis in Roseateles chitinivorans

Class: Cofactor biosynthesis. Proteins placed by automatic annotation (unreviewed entries).

Sub-pathway: pyridoxine 5'-phosphate from D-erythrose 4-phosphate
Step 3 of 5: phosphoserine transaminase (EC 2.6.1.52). Genes: serC (CS062_07045, A0A2G9CC18)
  4-(phosphooxy)-L-threonine + 2-oxoglutarate = (R)-3-hydroxy-2-oxo-4-phosphooxybutanoate + L-glutamate [RHEA:16573]
  O-phospho-L-serine + 2-oxoglutarate = 3-phosphooxypyruvate + L-glutamate [RHEA:14329]
Step 5 of 5: pyridoxine 5'-phosphate synthase (EC 2.6.99.2). Genes: pdxJ (CS062_01220, A0A2G9CFH0)
  3-amino-2-oxopropyl phosphate + 1-deoxy-D-xylulose 5-phosphate = pyridoxine 5'-phosphate + phosphate + 2 H2O + H(+) [RHEA:15265]
